One subsystem of EMBL GEMs Psychrobacter urativorans R10 10B, a genome-scale metabolic model of Psychrobacter urativorans R10 10B: 4 reactions and 4 genes.
The model file names no subsystems; reactions are grouped by the subsystem or pathway that their identifiers have in BiGG, VMH, KEGG or MetaCyc, so a group may be only a fragment of its pathway.

1. L-alanine dehydrogenase, EC 1.4.1.1
   L-Alanine + H2O + NAD+ => H+ + NADH + Ammonium + Pyruvate  (cytosol)
   Genes: WP_062535061.1

2. Carboxyspermidine dehydrogenase, EC 1.5.1.43
   L-Aspartate 4-semialdehyde + H+ + NADPH + Putrescine => H2O + NADP+ + Carboxyspermidine  (cytosol)
   Genes: WP_062532997.1

3. Carboxynorspermidine decarboxylase, EC 4.1.1.96
   H+ + Carboxyspermidine => CO2 + Spermidine  (cytosol)
   Genes: WP_062532994.1

4. Ornithine transacetylase, EC 2.3.1.35
   N2-Acetyl-L-ornithine + L-Glutamate <=> N-Acetyl-L-glutamate + Ornithine  (cytosol)
   Genes: WP_062533150.1

Subsystem: Amino Acid Metabolism